Organism: Actinidia chinensis
Source: MapMan bin assignment (PLAZA 5.0)

Genes assigned to this bin (1):
- Actinidia39429

MapMan bin: Chromatin organisation > nucleosome remodeling > ISWI chromatin remodeling complexes > ISWI-CRA complex > component FHA
Identifier: 12.4.2.3.3
Parent bin: Chromatin organisation > nucleosome remodeling > ISWI chromatin remodeling complexes > ISWI-CRA complex
